A KEGG organism pathway
Organism: Halorhodospira halophila (Prokaryotes > Bacteria > other Gammaproteobacteria > Halorhodospira)
Genes are placed on KEGG's reference pathway by orthology. The organism may not use every step.

## Interactions and regulation (reference wiring, genes placed by orthology)
- Key: -> activation, -| inhibition, => induced expression, =| repressed expression, --- binding, -+- dissociation, ..> indirect effect, -/- lost interaction, ... state change.
- Hhal_1339 [glrK] -> Hhal_1340 [glrR] (phosphorylation)

## Genes
- Hhal_0666: RNA-binding protein Hfq [K03666]
- Hhal_2082: anthranilate synthase, component I [K01657; EC 4.1.3.27]
- Hhal_2081: anthranilate synthase, component II [K01658; EC 4.1.3.27]
- Hhal_0996: 3-deoxy-D-arabinoheptulosonate-7-phosphate synthase [K01626; EC 2.5.1.54]
- Hhal_1339: signal transduction histidine kinase [K07711; EC 2.7.13.3]
- Hhal_1340: two component, sigma54 specific, transcriptional regulator, Fis family [K07715]
- Hhal_2209: AMP-dependent synthetase and ligase [K01897; EC 6.2.1.3]
- Hhal_0052: AMP-dependent synthetase and ligase [K01897; EC 6.2.1.3]
- Hhal_1729: ferric uptake regulator, Fur family [K09823]
- Hhal_0900: 5-amino-6-(5-phosphoribosylamino)uracil reductase / diaminohydroxyphosphoribosylaminopyrimidine deaminase [K11752; EC 3.5.4.26, 1.1.1.193]
- Hhal_1074: solute binding protein-like protein [K02035]
- Hhal_1075: binding-protein-dependent transport systems inner membrane component [K02033]
- Hhal_1076: binding-protein-dependent transport systems inner membrane component [K02034]
- Hhal_1077: oligopeptide/dipeptide ABC transporter, ATPase subunit [K02031]
- Hhal_1078: oligopeptide/dipeptide ABC transporter, ATPase subunit [K02032]
- Hhal_1230: protein translocase subunit yidC [K03217]
- Hhal_0871: protein translocase subunit secE/sec61 gamma [K03073]
- Hhal_1766: protein translocase subunit secG [K03075]
- Hhal_0838: protein translocase subunit secY/sec61 alpha [K03076]
- Hhal_1698: protein translocase subunit yajC [K03210]
- Hhal_1697: protein translocase subunit yajC [K03210]
- Hhal_2027: protein translocase subunit secA [K03070; EC 7.4.2.8]
- Hhal_2305: signal recognition particle-docking protein FtsY [K03110]
- Hhal_1213: protein translocase subunit secB [K03071]
- Hhal_0444: signal recognition particle subunit FFH/SRP54 (srp54) [K03106; EC 3.6.5.4]

This pathway is Quorum sensing - Halorhodospira halophila.
KEGG pathway hha02024
Class: Cellular Processes > Cellular community - prokaryotes

Quorum sensing (QS) is a regulatory system that allows bacteria to share information about cell density and adjust gene expression accordingly. All QS bacteria produce and release chemical signal molecules called autoinducers (AIs) that increase in concentration as a function of cell density. The most commonly studied AIs belong to one of the following three categories: acylated homoserine lactones, also referred to as AI-1, used by Gram-negative bacteria; peptide signals, used by Gram-positive bacteria; and AI-2, used by both Gram-negative and Gram-positive bacteria. QS can be divided into at least 4 steps: production of AIs by the bacterial cell; release of AIs, either actively or passively, into the surrounding environment; recognition of AIs by specific receptors; and leading to changes in gene regulation once they exceed a threshold concentration. The processes controlled by QS include virulence, competence, conjugation, antibiotic production, motility, sporulation, and biofilm formation.
